Choline biosynthesis III

Organism: Triticum aestivum
Source: Plant Reactome R-TAE-1119276; GO: choline biosynthetic process (GO:0042425)

Inferred computationally, by protein orthology, from the curated rice pathway; names of forms and residue numbers follow that pathway's proteins.

Parent pathway: Fatty acid and lipid metabolism

Steps in order:

Step 1. phosphoryl-choline+CTP->CDP-choline+diphosphate
Equation: ChoP + CTP → CDP-Cho + PPi
Takes place in: cytosol
Enzyme or catalyst: choline-phosphate cytidylyltransferase, choline-phosphate cytidylyltransferase activity (EC 2.7.7.15)
Where:
  ChoP = phosphocholine
  CDP-Cho = CDP-choline
  choline-phosphate cytidylyltransferase = any of Homologues of choline-phosphate cytidylyltransferase, TraesCS7A02G298100
  Homologues of choline-phosphate cytidylyltransferase = any of TraesCS6A02G156000, TraesCS6D02G146000, LOC123136627
Follows, from another pathway: Choline biosynthesis I
Leads to: step 2

Step 2. CDP-choline+1,2-diacylglycerol->phosphatidylcholine+CMP
Equation: DAG + CDP-Cho → PC + CMP
Takes place in: cytosol
Enzyme or catalyst: Homologues of Diacylglycerol cholinephosphotransferase, diacylglycerol cholinephosphotransferase activity (EC 2.7.8.2)
Where:
  DAG = 1,2-diacyl-sn-glycerol
  PC = 1,2-diacyl-sn-glycero-3-phosphocholine
  CMP = cytidine 5'-monophosphate(2-)
  Homologues of Diacylglycerol cholinephosphotransferase = any of LOC123135905, LOC123131911, LOC100415883
Leads to: step 3

Step 3. phosphatidylcholine+H2O->choline+1,2-diacylglycerol-3-phosphate
Equation: PC [cytosol] + H2O → PA [cytosol] + Cho [cytosol]
Enzyme or catalyst: phospholipase D [cytosol], D-type glycerophospholipase activity (EC 3.1.4.4)
Where:
  PA = phosphatidate(2-)
  Cho = choline
  phospholipase D = any of Homologues of phospholipase D
  Homologues of phospholipase D = any of TraesCS5B02G336100, TraesCS5D02G341800, LOC123104649

Genes (15): LOC100415883, LOC123093971, LOC123099172, LOC123104649, LOC123131911, LOC123135905, LOC123136627, LOC123148175, LOC123163188, LOC123163790, TraesCS5B02G336100, TraesCS5D02G341800, TraesCS6A02G156000, TraesCS6D02G146000, TraesCS7A02G298100